EMBL GEMs Rhodopirellula sallentina SM41: Other Amino Acid Metabolism
Organism: Rhodopirellula sallentina SM41
3 reactions and 2 genes.
The model file names no subsystems; reactions are grouped by the subsystem or pathway that their identifiers have in BiGG, VMH, KEGG or MetaCyc, so a group may be only a fragment of its pathway.

- Choline + NAD+ -> Betaine aldehyde + H+ + NADH in the cytosol. Choline dehydrogenase (EC 1.1.1.1), no gene assigned.
- D-Alanine + H2O + O2 -> Hydrogen peroxide + Ammonium + Pyruvate in the cytosol. D amino acid oxidase (EC 1.4.3.3), encoded by WP_008674095.1 or WP_044300671.1.
- L-Alanine + Reduced glutathione -> Cys-Gly + 5 L Glutamyl L alanine in the cytosol. G glutamyltransferase (EC 2.3.2.2), no gene assigned.